Protein lipoylation via endogenous pathway in Psychrobacter piscatorii

Class: Protein modification. Proteins placed by automatic annotation (unreviewed entries).

Sub-pathway: protein N(6)-(lipoyl)lysine from octanoyl-[acyl-carrier-protein]
Step 1 of 2: lipoyl(octanoyl) transferase (EC 2.3.1.181). Genes: lipB (AS194_01765, A0A0T6DQV5)
  octanoyl-[ACP] + L-lysyl-[protein] = N(6)-octanoyl-L-lysyl-[protein] + holo-[ACP] + H(+) [RHEA:17665]
Step 2 of 2: lipoyl synthase (EC 2.8.1.8). Genes: lipA (AS194_10320, A0A0T6DPL7)
  [[Fe-S] cluster scaffold protein carrying a second [4Fe-4S](2+) cluster] + N(6)-octanoyl-L-lysyl-[protein] + 2 oxidized [2Fe-2S]-[ferredoxin] + 2 S-adenosyl-L-methionine + 4 H(+) = [[Fe-S] cluster scaffold protein] + N(6)-[(R)-dihydrolipoyl]-L-lysyl-[protein] + 4 Fe(3+) + 2 hydrogen sulfide + 2 5'-deoxyadenosine + 2 L-methionine + 2 reduced [2Fe-2S]-[ferredoxin] [RHEA:16585]
